Organism: Sphingomonas sabuli. Proteins placed by automatic annotation (unreviewed entries).

Sub-pathway: FMN from riboflavin (ATP route)
Step 1 of 1: riboflavin kinase (EC 2.7.1.26); FAD synthase (EC 2.7.7.2). Genes: H8M03_10855 (A0A7G9L1J4)
  riboflavin + ATP = FMN + ADP + H(+) [RHEA:14357]
  FMN + ATP + H(+) = FAD + diphosphate [RHEA:17237]

Pathway: FMN biosynthesis (cofactor biosynthesis) in Sphingomonas sabuli.
